Pathway: Aminoacyl-tRNA biosynthesis - Anas acuta (northern pintail)
KEGG pathway aacu00970
Organism: Anas acuta (northern pintail) (Eukaryotes > Animals > Birds > Anseriformes)
Derived from the reference map by orthology, which does not show that the pathway is active here.
Only part of this genome's gene assignments is listed here.
Class: Genetic Information Processing > Translation

Reactions:
- L-Tyrosine => L-Tyrosyl-tRNA(Tyr). ATP + L-Tyrosine + tRNA(Tyr) <=> AMP + Diphosphate + L-Tyrosyl-tRNA(Tyr) (R02918, EC 6.1.1.1). Catalysed by tyrosyl-tRNA synthetase: YARS1 (137843139), YARS2 (137845358).
- L-Arginine => L-Arginyl-tRNA(Arg). ATP + L-Arginine + tRNA(Arg) <=> AMP + Diphosphate + L-Arginyl-tRNA(Arg) (R03646, EC 6.1.1.19). Catalysed by arginyl-tRNA synthetase: RARS2 (137854509), RARS1 (137864061).
- L-Asparagine => L-Asparaginyl-tRNA(Asn). ATP + L-Asparagine + tRNA(Asn) <=> AMP + Diphosphate + L-Asparaginyl-tRNA(Asn) (R03648, EC 6.1.1.22). Catalysed by asparaginyl-tRNA synthetase: NARS2 (137841176), NARS1 (137846751).
- L-Asparaginyl-tRNA(Asn) => L-Aspartyl-tRNA(Asn). L-Asparaginyl-tRNA(Asn) + L-Glutamate + Orthophosphate + ADP <=> L-Aspartyl-tRNA(Asn) + L-Glutamine + ATP + H2O (R04212, EC 6.3.5.6). Catalysed by aspartyl-tRNA(Asn)/glutamyl-tRNA(Gln) amidotransferase subunit B: GATB (137856055); aspartyl-tRNA(Asn)/glutamyl-tRNA(Gln) amidotransferase subunit C: GATC (137841216).
- L-Cysteine => L-Cysteinyl-tRNA(Cys). ATP + L-Cysteine + tRNA(Cys) <=> AMP + Diphosphate + L-Cysteinyl-tRNA(Cys) (R03650, EC 6.1.1.16). Catalysed by cysteinyl-tRNA synthetase: CARS2 (137854733), CARS1 (137857245).
- L-Glutamine => Glutaminyl-tRNA. ATP + L-Glutamine + tRNA(Gln) <=> AMP + Diphosphate + Glutaminyl-tRNA (R03652, EC 6.1.1.18). Catalysed by glutaminyl-tRNA synthetase: QARS1 (137862406).
- Glutaminyl-tRNA => L-Glutamyl-tRNA(Gln). Glutaminyl-tRNA + L-Glutamate + Orthophosphate + ADP <=> L-Glutamyl-tRNA(Gln) + L-Glutamine + ATP + H2O (R03905, EC 6.3.5.7). Catalysed by aspartyl-tRNA(Asn)/glutamyl-tRNA(Gln) amidotransferase subunit B: GATB; aspartyl-tRNA(Asn)/glutamyl-tRNA(Gln) amidotransferase subunit C: GATC.
- Glycine => Glycyl-tRNA(Gly). ATP + Glycine + tRNA(Gly) <=> AMP + Diphosphate + Glycyl-tRNA(Gly) (R03654, EC 6.1.1.14). Catalysed by glycyl-tRNA synthetase: GARS1 (137852054).
- L-Histidine => L-Histidyl-tRNA(His). ATP + L-Histidine + tRNA(His) <=> AMP + Diphosphate + L-Histidyl-tRNA(His) (R03655, EC 6.1.1.21). Catalysed by histidyl-tRNA synthetase: HARS1 (137864428), 137864430.
- L-Isoleucine => L-Isoleucyl-tRNA(Ile). ATP + L-Isoleucine + tRNA(Ile) <=> AMP + Diphosphate + L-Isoleucyl-tRNA(Ile) (R03656, EC 6.1.1.5). Catalysed by isoleucyl-tRNA synthetase: IARS2 (137853553), IARS1 (137862773).
- L-Leucine => L-Leucyl-tRNA. ATP + L-Leucine + tRNA(Leu) <=> AMP + Diphosphate + L-Leucyl-tRNA (R03657, EC 6.1.1.4). Catalysed by leucyl-tRNA synthetase: LARS2 (137852664), LARS1 (137864017).
- L-Lysine => L-Lysyl-tRNA. ATP + L-Lysine + tRNA(Lys) <=> AMP + Diphosphate + L-Lysyl-tRNA (R03658, EC 6.1.1.6). Catalysed by lysyl-tRNA synthetase, class II: KARS1 (137861804).
- L-Methionyl-tRNA + 10-Formyltetrahydrofolate <=> Tetrahydrofolate + N-Formylmethionyl-tRNA (R03940, EC 2.1.2.9). Catalysed by methionyl-tRNA formyltransferase: MTFMT (137862796).
- L-Phenylalanine => L-Phenylalanyl-tRNA(Phe). ATP + L-Phenylalanine + tRNA(Phe) <=> AMP + Diphosphate + L-Phenylalanyl-tRNA(Phe) (R03660, EC 6.1.1.20). Catalysed by phenylalanyl-tRNA synthetase alpha chain: FARSA (137849038), FARS2 (137850589); phenylalanyl-tRNA synthetase beta chain: FARSB (137860829).
- L-Proline => L-Prolyl-tRNA(Pro). ATP + L-Proline + tRNA(Pro) <=> AMP + Diphosphate + L-Prolyl-tRNA(Pro) (R03661, EC 6.1.1.15). Catalysed by prolyl-tRNA synthetase: PARS2 (137860144); bifunctional glutamyl/prolyl-tRNA synthetase: EPRS1 (137853551).
- L-Serine => L-Seryl-tRNA(Ser). ATP + L-Serine + tRNA(Ser) <=> AMP + Diphosphate + L-Seryl-tRNA(Ser) (R03662, EC 6.1.1.11). Catalysed by seryl-tRNA synthetase: SARS1 (137843851).
- L-Threonine => L-Threonyl-tRNA(Thr). ATP + L-Threonine + tRNA(Thr) <=> AMP + Diphosphate + L-Threonyl-tRNA(Thr) (R03663, EC 6.1.1.3). Catalysed by threonyl-tRNA synthetase: TARS2 (137845805), TARS1 (137848253), 137862859.
- L-Tryptophan => L-Tryptophanyl-tRNA(Trp). ATP + L-Tryptophan + tRNA(Trp) <=> AMP + Diphosphate + L-Tryptophanyl-tRNA(Trp) (R03664, EC 6.1.1.2). Catalysed by tryptophanyl-tRNA synthetase: WARS1 (137856893), WARS2 (137864587).
- L-Valine => L-Valyl-tRNA(Val). ATP + L-Valine + tRNA(Val) <=> AMP + Diphosphate + L-Valyl-tRNA(Val) (R03665, EC 6.1.1.9). Catalysed by valyl-tRNA synthetase: 137849061.
- L-Aspartate => L-Aspartyl-tRNA(Asp). tRNA(Asp) + L-Aspartate + ATP <=> L-Aspartyl-tRNA(Asp) + Diphosphate + AMP (R05577, EC 6.1.1.12). Catalysed by aspartyl-tRNA synthetase: DARS2 (137860049); aspartyl-tRNA synthetase: DARS1 (137858929).
- L-Glutamate => L-Glutamyl-tRNA(Glu). tRNA(Glu) + L-Glutamate + ATP <=> L-Glutamyl-tRNA(Glu) + Diphosphate + AMP (R05578, EC 6.1.1.17). Catalysed by glutamyl-tRNA synthetase: EARS2 (137865055); bifunctional glutamyl/prolyl-tRNA synthetase: EPRS1.
- L-Serine => L-Seryl-tRNA(Sec). ATP + L-Serine + tRNA(Sec) <=> AMP + Diphosphate + L-Seryl-tRNA(Sec) (R08218, EC 6.1.1.11). Catalysed by seryl-tRNA synthetase: SARS1.
- L-Seryl-tRNA(Sec) => O-Phosphoseryl-tRNA(Sec). L-Seryl-tRNA(Sec) + ATP <=> O-Phosphoseryl-tRNA(Sec) + ADP (R08223, EC 2.7.1.164). Catalysed by O-phosphoseryl-tRNA(Sec) kinase: PSTK (137859704).
- O-Phosphoseryl-tRNA(Sec) => L-Selenocysteinyl-tRNA(Sec). O-Phosphoseryl-tRNA(Sec) + Selenophosphoric acid + H2O <=> L-Selenocysteinyl-tRNA(Sec) + 2 Orthophosphate (R08224, EC 2.9.1.2). Catalysed by O-phospho-L-seryl-tRNASec:L-selenocysteinyl-tRNA synthase: SEPSECS (137855666).
